Fatty acid beta-oxidation in Colletotrichum nymphaeae SA-01

Class: Lipid metabolism. Proteins placed by automatic annotation (unreviewed entries).

Member: enoyl-CoA hydratase 2 (EC 4.2.1.119); (3R)-hydroxyacyl-CoA dehydrogenase (EC 1.1.1.n12). Genes: CNYM01_03170 (A0A135RYC5)
  a (3R)-3-hydroxyacyl-CoA = a (2E)-enoyl-CoA + H2O [RHEA:26526]
  a (3R)-3-hydroxyacyl-CoA + NAD(+) = a 3-oxoacyl-CoA + NADH + H(+) [RHEA:32711]
Other members. Genes: CNYM01_13964 (A0A135RWD5)
